# DNA damage response > nucleotide excision repair (NER) > multi-functional TFIIh complex > core module > subunit TFB1

Organism: Arabidopsis thaliana
Source: MapMan bin assignment (MapMan store resource 532)

Genes assigned to this bin (2):
- AT1G55750 (BSD domain (BTF2-like transcription factors, Synapse-associated proteins and DOS2-like proteins))
- AT3G61420 (BSD domain (BTF2-like transcription factors, Synapse-associated proteins and DOS2-like proteins))

Identifier: 14.6.3.2.4
Parent bin: DNA damage response > nucleotide excision repair (NER) > multi-functional TFIIh complex > core module
